# DCAR_008352 targets

Organism: Daucus carota
Source: PlantRegMap
Method: promoter scan with the factor's binding motif, no further support

Genes with the motif in their promoter (351):
DCAR_000337, DCAR_000573, DCAR_000608, DCAR_000730, DCAR_000973, DCAR_000977, DCAR_001280, DCAR_001471, DCAR_001682, DCAR_001784, DCAR_001796, DCAR_002007, DCAR_002119, DCAR_002299, DCAR_002409, DCAR_002607, DCAR_002782, DCAR_002932, DCAR_002984, DCAR_003014, DCAR_003015, DCAR_003128, DCAR_003145, DCAR_003211, DCAR_003262,
DCAR_003332, DCAR_003392, DCAR_003461, DCAR_003521, DCAR_003620, DCAR_003931, DCAR_003946, DCAR_004183, DCAR_004210, DCAR_004610, DCAR_004685, DCAR_004720, DCAR_004736, DCAR_004752, DCAR_004778, DCAR_004906, DCAR_005075, DCAR_005158, DCAR_005259, DCAR_005333, DCAR_005405, DCAR_005462, DCAR_005476, DCAR_005549, DCAR_005603,
DCAR_005827, DCAR_005953, DCAR_005989, DCAR_006206, DCAR_006381, DCAR_006487, DCAR_006735, DCAR_006802, DCAR_006830, DCAR_006891, DCAR_006937, DCAR_007000, DCAR_007175, DCAR_007293, DCAR_007323, DCAR_007383, DCAR_007485, DCAR_007624, DCAR_007782, DCAR_007939, DCAR_008060, DCAR_008072, DCAR_008173, DCAR_008238, DCAR_008404,
DCAR_008460, DCAR_008496, DCAR_008947, DCAR_008966, DCAR_008970, DCAR_008988, DCAR_009068, DCAR_009134, DCAR_009209, DCAR_009232, DCAR_009254, DCAR_009281, DCAR_009356, DCAR_009412, DCAR_009458, DCAR_009479, DCAR_009556, DCAR_009557, DCAR_009618, DCAR_009654, DCAR_009837, DCAR_010014, DCAR_010057, DCAR_010137, DCAR_010154,
DCAR_010256, DCAR_010381, DCAR_010386, DCAR_010540, DCAR_010743, DCAR_010771, DCAR_010851, DCAR_011230, DCAR_011345, DCAR_011594, DCAR_011667, DCAR_011859, DCAR_011878, DCAR_012231, DCAR_012281, DCAR_012319, DCAR_012456, DCAR_012487, DCAR_012498, DCAR_012505, DCAR_012621, DCAR_012632, DCAR_012695, DCAR_012751, DCAR_012815,
DCAR_013007, DCAR_013126, DCAR_013413, DCAR_013414, DCAR_013509, DCAR_013620, DCAR_013621, DCAR_013699, DCAR_013873, DCAR_013899, DCAR_014240, DCAR_014397, DCAR_014469, DCAR_014556, DCAR_014682, DCAR_014687, DCAR_014719, DCAR_014840, DCAR_014848, DCAR_014893, DCAR_014920, DCAR_014971, DCAR_015002, DCAR_015013, DCAR_015016,
DCAR_015074, DCAR_015121, DCAR_015213, DCAR_015362, DCAR_015426, DCAR_015587, DCAR_015659, DCAR_015708, DCAR_015711, DCAR_015849, DCAR_015908, DCAR_015923, DCAR_016013, DCAR_016070, DCAR_016299, DCAR_016701, DCAR_016894, DCAR_017007, DCAR_017046, DCAR_017407, DCAR_017484, DCAR_017514, DCAR_017596, DCAR_017614, DCAR_017779,
DCAR_017814, DCAR_017820, DCAR_018079, DCAR_018311, DCAR_018398, DCAR_018501, DCAR_018706, DCAR_018721, DCAR_018890, DCAR_018891, DCAR_018907, DCAR_018949, DCAR_019229, DCAR_019305, DCAR_019343, DCAR_019369, DCAR_019460, DCAR_019483, DCAR_019617, DCAR_019675, DCAR_019808, DCAR_020082, DCAR_020127, DCAR_020141, DCAR_020142,
DCAR_020185, DCAR_020188, DCAR_020201, DCAR_020265, DCAR_020342, DCAR_020411, DCAR_020455, DCAR_020627, DCAR_020769, DCAR_020875, DCAR_020952, DCAR_020953, DCAR_021051, DCAR_021077, DCAR_021078, DCAR_021333, DCAR_021522, DCAR_021598, DCAR_021964, DCAR_021971, DCAR_022054, DCAR_022067, DCAR_022124, DCAR_022369, DCAR_022440,
DCAR_022461, DCAR_022474, DCAR_022483, DCAR_022616, DCAR_022943, DCAR_022987, DCAR_023080, DCAR_023160, DCAR_023171, DCAR_023217, DCAR_023282, DCAR_023296, DCAR_023550, DCAR_023601, DCAR_023613, DCAR_023630, DCAR_023631, DCAR_023653, DCAR_023688, DCAR_023806, DCAR_023953, DCAR_024036, DCAR_024037, DCAR_024091, DCAR_024322,
DCAR_024345, DCAR_024415, DCAR_024540, DCAR_024607, DCAR_024880, DCAR_024909, DCAR_025147, DCAR_025227, DCAR_025305, DCAR_025398, DCAR_025547, DCAR_025563, DCAR_025587, DCAR_025630, DCAR_025632, DCAR_025695, DCAR_025906, DCAR_026054, DCAR_026062, DCAR_026068, DCAR_026122, DCAR_026153, DCAR_026275, DCAR_026409, DCAR_026449,
DCAR_026760, DCAR_026809, DCAR_026853, DCAR_027100, DCAR_027131, DCAR_027314, DCAR_027369, DCAR_027605, DCAR_027677, DCAR_027805, DCAR_027808, DCAR_027825, DCAR_027965, DCAR_028116, DCAR_028153, DCAR_028466, DCAR_028488, DCAR_028495, DCAR_028580, DCAR_028581, DCAR_028625, DCAR_028675, DCAR_028696, DCAR_028700, DCAR_028753,
DCAR_028797, DCAR_028851, DCAR_028918, DCAR_028965, DCAR_029131, DCAR_029149, DCAR_029212, DCAR_029285, DCAR_029471, DCAR_029522, DCAR_029625, DCAR_029684, DCAR_029700, DCAR_029758, DCAR_029808, DCAR_029809, DCAR_029917, DCAR_029938, DCAR_030041, DCAR_030070, DCAR_030182, DCAR_030196, DCAR_030200, DCAR_030218, DCAR_030303,
DCAR_030313, DCAR_030467, DCAR_030475, DCAR_030842, DCAR_030880, DCAR_030882, DCAR_031072, DCAR_031080, DCAR_031184, DCAR_031474, DCAR_031490, DCAR_031508, DCAR_031666, DCAR_031739, DCAR_031795, DCAR_031802, DCAR_031883, DCAR_031884, DCAR_031907, DCAR_032352, DCAR_032354, DCAR_032376, DCAR_032491, DCAR_032513, DCAR_032514,
DCAR_032515
